Nucleotide Metabolism in Salinicoccus qingdaonensis CGMCC 1 8895
Subsystem of EMBL GEMs Salinicoccus qingdaonensis CGMCC 1 8895, a genome-scale metabolic model of Salinicoccus qingdaonensis CGMCC 1 8895. It holds 3 reactions and 3 genes.
The model file names no subsystems; reactions are grouped by the subsystem or pathway that their identifiers have in BiGG, VMH, KEGG or MetaCyc, so a group may be only a fragment of its pathway.

1. CMP deaminase, EC 3.5.4.12
   CMP + H+ + H2O => Ammonium + UMP  (cytosol)
   Genes: WP_092987871.1

2. CTP synthase  NH3, EC 6.3.4.2
   ATP + Ammonium + UTP => ADP + CTP + 2 H+ + Phosphate  (cytosol)
   Genes: WP_092987135.1

3. 5-Methylcytosine aminohydrolase, EC 3.5.4.1
   H+ + H2O + 5-Methylcytosine <=> Ammonium + Thymine  (cytosol)
   Genes: WP_092985135.1

Genes: WP_092987871.1, WP_092987135.1, WP_092985135.1